A KEGG organism pathway
Organism: Drosophila ananassae (Eukaryotes > Animals > Insects > Diptera)
Genes are placed on KEGG's reference pathway by orthology. The organism may not use every step.

Interactions and regulation (reference wiring, genes placed by orthology)
Key: -> activation, -| inhibition, => induced expression, =| repressed expression, --- binding, -+- dissociation, ..> indirect effect, -/- lost interaction, ... state change.
sgg/6500565 [GSK3B] phosphorylates tim
tim -> the complex of tim + dco
the complex of tim + dco ... the complex of dco + tim
the complex of dco + tim ... dco
dco -| the complex of 6493713 [ARNTL] + Clk
the complex of 6493713 [ARNTL] + Clk => cwo; vri; Pdp1; tim
Pdp1 => Clk; 6493713 [ARNTL]
vri =| Clk; 6493713 [ARNTL]

Genes
dco (6505935): discs overgrown protein kinase [K08960; EC 2.7.11.1]
Bdbt (6501288): peptidyl-prolyl cis-trans isomerase CPR6 [K27238]
Lsm12a (6502137): LSM12 homolog A [K23643]
6506491: protein Hezron [K23643]
6501074: ataxin-2 homolog [K23625]
6503471: pneumococcal serine-rich repeat protein isoform X1 [K23644]
tim (6497491): LOW QUALITY PROTEIN: protein timeless [K12074]
Clk (6506785): circadian locomoter output cycles protein kaput isoform X1 [K02223; EC 2.3.1.48]
6493713: protein cycle [K02296]
cwo (6500313): transcription factor cwo isoform X2 [K27237]
vri (6497213): homeobox protein 5 [K12114]
Pdp1 (6506783): uncharacterized protein DDB_G0283357 isoform X1 [K09057]
6500565: putative glycogen synthase kinase-3 homolog [K03083; EC 2.7.11.26]
sgg (6504901): serine-rich adhesin for platelets isoform X1 [K03083; EC 2.7.11.26]

The pathway described above: Circadian rhythm - fly - Drosophila ananassae
KEGG pathway dan04711
Class: Organismal Systems > Environmental adaptation
